S-adenosylmethioninamine biosynthesis in Mandrillus leucophaeus

Class: Amine and polyamine biosynthesis. Proteins placed by automatic annotation (unreviewed entries).

Sub-pathway: S-adenosylmethioninamine from S-adenosyl-L-methionine
Step 1 of 1: adenosylmethionine decarboxylase (EC 4.1.1.50). Genes: ENSMLEG00000017363.1 (A0A2K5XKU9), ENSMLEG00000029535.1 (A0A2K5Y568), ENSMLEG00000029615.1 (A0A2K5Y5T8)
  S-adenosyl-L-methionine + H(+) = S-adenosyl 3-(methylsulfanyl)propylamine + CO2 [RHEA:15981]
